Organism: Drosophila melanogaster

Inferred computationally, by protein orthology, from the curated human pathway; names of forms and residue numbers follow that pathway's proteins.

Steps (the source gives no order; links and order are inferred where one step's product is used by another):

Reaction 1: KCNJ11:ABCC9 binds nicorandil
Equation: nicorandil [extracellular region] + KCNJ11:ABCC9 [plasma membrane] → KCNJ11:ABCC9:nicorandil [plasma membrane]
Where:
  nicorandil = nicorandil [Guide to Pharmacology:2411]
  KCNJ11:ABCC9 = complex of Homologues of KCNJ11, ABCC9 (Sur)
  Homologues of KCNJ11 = any of Irk1(1-390), Irk2(1-390), Irk3(1-390)
  KCNJ11:ABCC9:nicorandil = complex of nicorandil, KCNJ11:ABCC9
PMID: 10220561, 31831918, 2150592
Next: step 2

Reaction 2: KCNJ11:ABCC9 transports K+ from extracellular region to cytosol
Equation: K+ [extracellular region] → K+ [cytosol]
Catalysed by: KCNJ11:ABCC9 [plasma membrane], inward rectifier potassium channel activity
Activators (+): KCNJ11:ABCC9:nicorandil [plasma membrane]
PMID: 17855752, 9831708

Reaction 3: ATP2B4 binds to NOS1, inhibiting it
Equation: PMCA(1-1241) [plasma membrane] + NOS1 [cytosol] → ATP2B4:NOS1 [plasma membrane]
Where:
  ATP2B4:NOS1 = complex of PMCA(1-1241), NOS1
PMID: 23549614, 19278978
Next: step 4

Reaction 4: PRKACA phosphorylates TNNI3
Equation: 2 ATP + wupA → 2 ADP + phospho-wupA
Compartment: cytosol
Catalysed by: PRKACA (Pka-C1), cAMP-dependent protein kinase activity (EC 2.7.11.11)
Activators (+): ATP2B4:NOS1 [plasma membrane]
Where:
  phospho-wupA: with O-phospho-L-serine at 23, O-phospho-L-serine at 24
PMID: 22972900, 2226863, 9346285, 23610579

Reaction 5: Transport of Ca++ from platelet dense tubular system to cytoplasm
Equation: Ca2+ [platelet dense tubular network lumen] → Ca2+ [cytosol]
Catalysed by: IP3R tetramer:I(1,4,5)P3:4xCa2+ [platelet dense tubular network membrane], calcium channel activity
Where:
  IP3R tetramer:I(1,4,5)P3:4xCa2+ = complex of 4 Ca2+, 4 I(1,4,5)P3, IP3R tetramer
  I(1,4,5)P3 = 1D-myo-inositol 1,4,5-trisphosphate(6-)
  IP3R tetramer = complex of 4 IP3R subunits
  IP3R subunits = any of ITPR2, ITPR3, ITPR1
PMID: 17429043, 1693919, 11413485
Follows, from another pathway: Binding of IP3 to IP3 receptor
Leads on, in another pathway, to: Activation of conventional Protein Kinase C

Reaction 6: AHCYL1:NAD+ binds ITPR1:I(1,3,5)P3 tetramer, inhibiting it
Equation: AHCYL1:NAD+ + ITPR:I(1,4,5)P3 tetramer → AHCYL1:NAD+:ITPR1:I(1,4,5)P3 tetramer
Compartment: endoplasmic reticulum membrane
Where:
  AHCYL1:NAD+ = complex of NAD, Homologues of AHCYL1
  Homologues of AHCYL1 = any of AHCYL1 (AhcyL2), AHCYL1
  ITPR:I(1,4,5)P3 tetramer = complex of 4 IP3, Ca-channel (closed)
  IP3 = 1D-myo-inositol 1,4,5-trisphosphate(6-)
  Ca-channel (closed) = any of ITPR1 tetramer, IP3-gated Ca-channel type 2, IP3-gated Ca-channel type 3
  ITPR1 tetramer = complex of 4 ITPR1
  IP3-gated Ca-channel type 2 = complex of 4 ITPR2
  IP3-gated Ca-channel type 3 = complex of 4 ITPR3
  AHCYL1:NAD+:ITPR1:I(1,4,5)P3 tetramer = complex of AHCYL1:NAD+, ITPR:I(1,4,5)P3 tetramer
PMID: 11904675, 16754674

Reaction 7: PMCA extrusion of Ca2+
Equation: Ca2+ [cytosol] → Ca2+ [extracellular region]
Catalysed by: PMCA(1-1220) [plasma membrane], P-type calcium transporter activity (EC 7.2.2.10)
PMID: 2844759, 6218823, 5961668, 15709690

Reaction 8: Calcium Influx via TRPC1
Equation: Ca2+ [extracellular region] → Ca2+ [cytosol]
Catalysed by: STIM1:TRPC1 [plasma membrane], monoatomic cation channel activity (active unit: Homologues of TRPC1)
Where:
  STIM1:TRPC1 = complex of STIM1 Dimer, Homologues of TRPC1
  STIM1 Dimer = complex of 2 STIM1
  Homologues of TRPC1 = any of trp(1-793), trpl(1-793), Trpgamma(1-793)
PMID: 18995841, 17224452, 17486119, 22210847
Follows, from another pathway: STIM1 Binds TRPC1

Reaction 9: SLC8A1,2,3 exchange 3Na+ for Ca2+
Equation: 3 Na+ [extracellular region] + Ca2+ [cytosol] → 3 Na+ [cytosol] + Ca2+ [extracellular region]
Catalysed by: SLC8A1,2,3 [plasma membrane], calcium:sodium antiporter activity
Negative regulators: Homologues of CALM1 [cytosol]
Where:
  SLC8A1,2,3 = any of SLC8A1 (Calx), SLC8A2 (Calx), SLC8A3 (Calx)
  Homologues of CALM1 = any of CALM1 (TpnC41C), CALM1 (TpnC47D), CALM1 (TpnC73F), azot, TpnC4, CALM1 (CG31960), TpnC25D
PMID: 20298697, 26421717, 8021246, 1374913, 12406570

Reaction 10: Sequestration of Ca2+ to intracellular stores
Equation: 2 H+ [endoplasmic reticulum lumen] + 2 Ca2+ [cytosol] → 2 Ca2+ [endoplasmic reticulum lumen] + 2 H+ [cytosol]
Catalysed by: ATP2A1-3 [endoplasmic reticulum membrane], P-type calcium transporter activity (EC 7.2.2.10)
Activators (+): CAMK2 heteromer:CALM:4xCa2+ [plasma membrane]
Where:
  ATP2A1-3 = any of ATP2A1 (SERCA), ATP2A2 (SERCA), ATP2A3 (SERCA)
  CAMK2 heteromer:CALM:4xCa2+ = complex of CALM1:4xCa2+, CAMK2 heteromer
  CALM1:4xCa2+ = complex of Homologues of CALM1, 4 Ca2+
  CAMK2 heteromer = complex of 8 p-CAMK2A, p-CAMK2B, 4 p-CAMK2D, p-CAMK2G
  p-CAMK2A, p-CAMK2B = any of p-T286-CAMK2A (CaMKII), p-T287-CAMK2B (CaMKII)
  p-T286-CAMK2A (CaMKII): with O-phospho-L-threonine at 286
  p-T287-CAMK2B (CaMKII): with O-phospho-L-threonine at 287
  p-CAMK2D, p-CAMK2G = any of p-T287-CAMK2G (CaMKII), p-T287-CAMK2D (CaMKII)
  p-T287-CAMK2G (CaMKII): with O-phospho-L-threonine at 287
  p-T287-CAMK2D (CaMKII): with O-phospho-L-threonine at 287
PMID: 23362265, 2953725, 7929371, 2844796, 15754088, 12167852, 7702581

Members (25): AhcyL1, AhcyL2, CG31960, CaMKII, Calx, Irk1, Irk2, Irk3, Itpr, Nos, PMCA, Pka-C1, SERCA, Stim, Sur, TpnC25D, TpnC4, TpnC41C, TpnC47D, TpnC73F, Trpgamma, azot, trp, trpl, wupA

These steps make up the pathway: Ion homeostasis
Reactome R-DME-5578775; GO: regulation of cardiac conduction (GO:1903779)

Parent pathway: Cardiac conduction

PMID: 26140724, 17017901